A KEGG organism pathway
Organism: Methanimicrococcus hongohii (Prokaryotes > Archaea > Methanobacteriota > Methanimicrococcus)
Derived from the reference map by orthology, which does not show that the pathway is active here.
Only part of this genome's gene assignments is listed here.

[Genes]
* dnaG (MmiHf6_12070): DNA primase [K02316; EC 2.7.7.101]
* MmiHf6_17340: hypothetical protein [K02319; EC 2.7.7.7]
* MmiHf6_14150: hypothetical protein [K02322; EC 2.7.7.7]
* MmiHf6_10080: hypothetical protein [K02323; EC 2.7.7.7]
* polC (MmiHf6_14990): DNA polymerase III PolC-type [K02342; EC 2.7.7.7]
* MmiHf6_18020: hypothetical protein [K02683; EC 2.7.7.102]
* rnhB (MmiHf6_17050): Ribonuclease HII [K03470; EC 3.1.26.4]
* ruvB_1 (MmiHf6_05020): replication factor C large subunit [K04800]
* ruvB_2 (MmiHf6_08330): replication factor C small subunit [K04801]
* MmiHf6_09260: replication factor C small subunit [K04801]
* MmiHf6_12040: hypothetical protein [K07466]
* MmiHf6_17740: hypothetical protein [K10726; EC 5.6.2.3]
* lig (MmiHf6_17640): DNA ligase [K10747; EC 6.5.1.1, 6.5.1.6, 6.5.1.7]

Name of this pathway: DNA replication - Methanimicrococcus hongohii
KEGG pathway mehf03030
Class: Genetic Information Processing > Replication and repair
